A KEGG organism pathway
Organism: Rhodophyticola porphyridii (Prokaryotes > Bacteria > Alphaproteobacteria > Rhodophyticola)
Derived from the reference map by orthology, which does not show that the pathway is active here.
Only part of this genome's gene assignments is listed here.

Reactions:
* Pyruvate + Thiamin diphosphate => 2-(alpha-Hydroxyethyl)thiamine diphosphate. Pyruvate + Thiamin diphosphate <=> 2-(alpha-Hydroxyethyl)thiamine diphosphate + CO2 (R00014, EC 1.2.4.1). Catalysed by pyruvate dehydrogenase E1 component subunit alpha: pdhA (ABWH90_09680).
* 2-(alpha-Hydroxyethyl)thiamine diphosphate + Enzyme N6-(lipoyl)lysine <=> [Dihydrolipoyllysine-residue acetyltransferase] S-acetyldihydrolipoyllysine + Thiamin diphosphate (R03270, EC 1.2.4.1). Catalysed by pyruvate dehydrogenase E1 component subunit alpha: pdhA.
* Enzyme N6-(dihydrolipoyl)lysine <=> Enzyme N6-(lipoyl)lysine. Enzyme N6-(dihydrolipoyl)lysine + NAD+ <=> Enzyme N6-(lipoyl)lysine + NADH + H+ (R07618, EC 1.8.1.4). Catalysed by dihydrolipoyl dehydrogenase: lpdA (ABWH90_05500), lpdA (ABWH90_12845).
* Pyruvate <=> Phosphoenolpyruvate. ATP + Pyruvate + Orthophosphate <=> AMP + Phosphoenolpyruvate + Diphosphate (R00206, EC 2.7.9.1). Catalysed by pyruvate, orthophosphate dikinase: ABWH90_04260.
* Oxaloacetate <=> (S)-Malate. (S)-Malate + NAD+ <=> Oxaloacetate + NADH + H+ (R00342, EC 1.1.1.37). Catalysed by malate dehydrogenase: mdh (ABWH90_12895).
* Phosphoenolpyruvate => Pyruvate. ATP + Pyruvate <=> ADP + Phosphoenolpyruvate (R00200, EC 2.7.1.40). Catalysed by pyruvate kinase: pyk (ABWH90_15510).
* Acetate <=> Acetyl adenylate. ATP + Acetate <=> Diphosphate + Acetyl adenylate (R00316, EC 6.2.1.1). Catalysed by acetyl-CoA synthetase: acs (ABWH90_14335).
* Acetyl adenylate <=> Acetyl-CoA. Acetyl adenylate + CoA <=> AMP + Acetyl-CoA (R00236, EC 6.2.1.1). Catalysed by acetyl-CoA synthetase: acs.
* Acetyl-CoA => Malonyl-CoA. ATP + Acetyl-CoA + HCO3- <=> ADP + Orthophosphate + Malonyl-CoA (R00742, EC 6.4.1.2). Catalysed by acetyl-CoA carboxylase, biotin carboxylase subunit: accC (ABWH90_04390); acetyl-CoA carboxylase carboxyl transferase subunit beta: accD (ABWH90_17440); acetyl-CoA carboxylase biotin carboxyl carrier protein: accB (ABWH90_04395).
* Acetyl-CoA <=> Acetate. Acetyl-CoA + Propanoate <=> Acetate + Propanoyl-CoA (R00928, EC 2.8.3.1). Catalysed by propionate CoA-transferase: ABWH90_14210.
* Acetyl-CoA => alpha-Isopropylmalate. alpha-Isopropylmalate + CoA <=> Acetyl-CoA + 3-Methyl-2-oxobutanoic acid + H2O (R01213, EC 2.3.3.13). Catalysed by 2-isopropylmalate synthase: cimA (ABWH90_08635).
* Phosphoenolpyruvate => Pyruvate. Nucleoside triphosphate + Pyruvate <=> NDP + Phosphoenolpyruvate (R02320, EC 2.7.1.40). Catalysed by pyruvate kinase: pyk.
* (S)-Malate <=> Fumarate. (S)-Malate <=> Fumarate + H2O (R01082, EC 4.2.1.2). Catalysed by fumarate hydratase, class II: fumC (ABWH90_06140).
* Acetaldehyde <=> Acetate. Acetaldehyde + NAD+ + H2O <=> Acetate + NADH + H+ (R00710, EC 1.2.1.3). Catalysed by aldehyde dehydrogenase (NAD+): ABWH90_18440.
* Ethanol <=> Acetaldehyde. Ethanol + NAD+ <=> Acetaldehyde + NADH + H+ (R00754, EC 1.1.1.1). Catalysed by alcohol dehydrogenase, propanol-preferring: adhP (ABWH90_15705).
* (R)-S-Lactoylglutathione => (R)-Lactate. (R)-S-Lactoylglutathione + H2O <=> Glutathione + (R)-Lactate (R01736, EC 3.1.2.6). Catalysed by hydroxyacylglutathione hydrolase: gloB (ABWH90_12140).

The pathway described above: Pyruvate metabolism - Rhodophyticola porphyridii
KEGG pathway rpoh00620
Class: Metabolism > Carbohydrate metabolism

Modules complete in this genome:
* CAM (Crassulacean acid metabolism), light (M00169)
